Organism: Trochodendron aralioides
Source: MapMan bin assignment (PLAZA 5.0)

Genes assigned to this bin (2):
- TAR623G0306
- TAR626G0084

MapMan bin: Coenzyme metabolism > iron-sulfur cluster assembly machinery > mitochondrial ISC system > assembly phase > frataxin
Identifier: 7.11.2.1.3
Parent bin: Coenzyme metabolism > iron-sulfur cluster assembly machinery > mitochondrial ISC system > assembly phase
